Nitrogen metabolism in Pseudomonas sabulinigri JCM 14963
Subsystem of EMBL GEMs Pseudomonas sabulinigri JCM 14963, a genome-scale metabolic model of Pseudomonas sabulinigri JCM 14963. It holds 6 reactions and 5 genes.
The model file names no subsystems; reactions are grouped by the subsystem or pathway that their identifiers have in BiGG, VMH, KEGG or MetaCyc, so a group may be only a fragment of its pathway.

reaction | equation | compartment | EC | gene rule | PMID
Allantoinase | Allantoin + H2O -> Allantoate + H+ | cytosol | 3.5.2.5 | WP_092287194.1 | -
GLYCL 2 | CO2 + 5,10-Methylenetetrahydrofolate + NADH + Ammonium -> Glycine + NAD+ + 5,6,7,8-Tetrahydrofolate | cytosol | 2.1.2.10 | WP_092285910.1 | -
Carboxylic acid dissociation | CO2 + H2O <-> Carbonic acid | cytosol | - | WP_092287052.1 | -
Ferredoxin-nitrate reductase | 2 H+ + Nitrate + 2 Reduced ferredoxin -> H2O + Nitrite + 2 Oxidized ferredoxin | cytosol | 1.7.7.2 | WP_092283151.1 | -
Nitrite Reductase (Menaquinole-8, periplasm) | 3 Menaquinol 8 [cytosol] + 2 H+ [periplasm] + Nitrite [periplasm] -> 3 Menaquinone 8 [cytosol] + 2 H2O [periplasm] + Ammonium [periplasm] | several | - | - | -
Ureidoglycolate hydrolase | 2 H+ + H2O + (-)-Ureidoglycolate -> CO2 + Glyoxylate + 2 Ammonium | cytosol | 3.5.3.19 | WP_092287198.1 | -